Organism: Lepidopterella palustris CBS 459.81. Proteins placed by automatic annotation (unreviewed entries).

Member: deoxyhypusine monooxygenase (EC 1.14.99.29). Genes: LIA1 (K432DRAFT_406170, A0A8E2E7C6)
  [eIF5A protein]-deoxyhypusine + AH2 + O2 = [eIF5A protein]-hypusine + A + H2O [RHEA:14101]

Pathway: eIF5A hypusination (protein modification) in Lepidopterella palustris CBS 459.81.
